Glycolysis in Parazoarcus communis TSPY31

Genome GCF_003111645.1 (Betaproteobacteria); 11 of 18 orthologous groups present.

- Glk, Glucokinase (COG0837; EC 2.7.1.2): CEW83_RS09675 (WP_108949153.1, 322 aa)
- Pgi, Glucose-6-phosphate isomerase (COG0166; EC 5.3.1.9): CEW83_RS09680 (WP_108949154.1, 551 aa)
- PfkA, 6-phosphofructokinase, ATP- or PPi-dependent (COG0205; EC 2.7.1.11;EC 2.7.1.90): CEW83_RS08075 (WP_108948881.1, 412 aa)
- RbsK, 6-phosphofructokinase, ribokinase family (COG0524; EC 2.7.1.11): CEW83_RS18300 (WP_108950635.1, 312 aa)
- Fba, Fructose bisphosphate aldolase, class II (COG0191; EC 4.1.2.13): CEW83_RS20545 (WP_108951025.1, 350 aa), CEW83_RS20600 (WP_108951034.1, 354 aa)
- TpiA, Triosephosphate isomerase (COG0149; EC 5.3.1.1): CEW83_RS00045 (WP_108947523.1, 247 aa)
- GapA, Glyceraldehyde-3-phosphate dehydrogenase (COG0057; EC 1.2.1.12): CEW83_RS06765 (WP_108948669.1, 359 aa), CEW83_RS20550 (WP_108951026.1, 336 aa), CEW83_RS20625 (WP_108951038.1, 337 aa)
- Pgk, 3-phosphoglycerate kinase (COG0126; EC 2.7.2.3): CEW83_RS20615 (WP_108951559.1, 394 aa)
- GpmA, Phosphoglycerate mutase, BPG-dependent (COG0588; EC 5.4.2.11): CEW83_RS20765 (WP_108951063.1, 249 aa)
- Eno, Enolase (COG0148; EC 4.2.1.11): CEW83_RS01295 (WP_108947730.1, 427 aa)
- PykF, Pyruvate kinase (COG0469; EC 2.7.1.40): CEW83_RS20605 (WP_108951035.1, 481 aa)
Not found in this genome: Hxk (COG5026), OxdD (COG2140), Pfk2 (COG4809), Fba1 (COG3588), FbaB (COG1830), GpmI (COG0696), ApgM (COG3635)
